Organism: Neptuniibacter caesariensis. Proteins placed by automatic annotation (unreviewed entries).

Member: cysteine desulfurase (EC 2.8.1.7). Genes: iscS (MED92_00540, A0A7U8GQY9)
  (sulfur carrier)-H + L-cysteine = (sulfur carrier)-SH + L-alanine [RHEA:43892]

Pathway: iron-sulfur cluster biosynthesis (cofactor biosynthesis) in Neptuniibacter caesariensis.
